Pathway: Glycine, serine and threonine metabolism - Candidatus Methanogranum gryphiswaldense
KEGG pathway meuz00260
Organism: Candidatus Methanogranum gryphiswaldense (Prokaryotes > Archaea > Thermoplasmatota > Methanogranum)
Genes are placed on KEGG's reference pathway by orthology. The organism may not use every step.
Class: Metabolism > Amino acid metabolism

Threonine biosynthesis, aspartate => homoserine => threonine (module M00018, complete in this genome):
1) L-Aspartate => 4-Phospho-L-aspartate. ATP + L-Aspartate <=> ADP + 4-Phospho-L-aspartate (R00480, EC 2.7.2.4). Catalysed by aspartate kinase: KRP56_07270.
2) 4-Phospho-L-aspartate => L-Aspartate 4-semialdehyde. L-Aspartate 4-semialdehyde + Orthophosphate + NADP+ <=> 4-Phospho-L-aspartate + NADPH + H+ (R02291, EC 1.2.1.11). Catalysed by aspartate-semialdehyde dehydrogenase: asd (KRP56_02675).
3) L-Aspartate 4-semialdehyde <=> L-Homoserine. L-Homoserine + NAD+ <=> L-Aspartate 4-semialdehyde + NADH + H+ (R01773, EC 1.1.1.3). Catalysed by homoserine dehydrogenase: KRP56_06500. Alternatively: L-Homoserine + NADP+ <=> L-Aspartate 4-semialdehyde + NADPH + H+ (R01775, EC 1.1.1.3). Catalysed by homoserine dehydrogenase: KRP56_06500.
4) L-Homoserine => O-Phospho-L-homoserine. ATP + L-Homoserine <=> ADP + O-Phospho-L-homoserine (R01771, EC 2.7.1.39). Catalysed by homoserine kinase: KRP56_05230.
5) O-Phospho-L-homoserine => L-Threonine. O-Phospho-L-homoserine + H2O <=> L-Threonine + Orthophosphate (R01466, EC 4.2.3.1). Catalysed by threonine synthase: thrC (KRP56_05225).

Serine biosynthesis, glycerate-3P => serine (module M00020, partly present):
1) 3-Phospho-D-glycerate <=> 3-Phosphonooxypyruvate. 3-Phospho-D-glycerate + NAD+ <=> 3-Phosphonooxypyruvate + NADH + H+ (R01513, EC 1.1.1.95). Catalysed by D-3-phosphoglycerate dehydrogenase / 2-oxoglutarate reductase: serA (KRP56_00935).
2) 3-Phosphonooxypyruvate <=> O-Phospho-L-serine. Reaction R04173. No gene is listed for this step.
3) O-Phospho-L-serine => L-Serine. O-Phospho-L-serine + H2O <=> L-Serine + Orthophosphate (R00582, EC 3.1.3.3). Catalysed by phosphoserine phosphatase: KRP56_07790.

Further reactions:
  Glycine <=> L-Serine. 5,10-Methylenetetrahydrofolate + Glycine + H2O <=> Tetrahydrofolate + L-Serine (R00945, EC 2.1.2.1). Catalysed by glycine hydroxymethyltransferase: KRP56_03315.
  Betaine => N,N-Dimethylglycine. Betaine + Co(I) corrinoid protein <=> N,N-Dimethylglycine + Methyl-Co(III) corrinoid protein (R12787, EC 2.1.1.376). Catalysed by glycine betaine---corrinoid protein Co-methyltransferase: KRP56_05670.
  L-Serine => L-Tryptophan. L-Serine + Indoleglycerol phosphate <=> L-Tryptophan + D-Glyceraldehyde 3-phosphate + H2O (R02722, EC 4.2.1.20). Catalysed by tryptophan synthase alpha chain: trpA (KRP56_03960); tryptophan synthase beta chain: trpB (KRP56_03965); tryptophan synthase beta chain: KRP56_00435.
  2-Phospho-D-glycerate <=> 3-Phospho-D-glycerate (R01518, EC 5.4.2.11, 5.4.2.12). Catalysed by 2,3-bisphosphoglycerate-dependent phosphoglycerate mutase: gpmA (KRP56_04585); 2,3-bisphosphoglycerate-independent phosphoglycerate mutase: KRP56_02425.

Modules complete in this genome:
  Threonine biosynthesis, aspartate => homoserine => threonine (M00018)
